Glyoxylate and dicarboxylate metabolism - Streptomyces chengbuensis
KEGG pathway sche00630
Organism: Streptomyces chengbuensis (Prokaryotes > Bacteria > Actinomycetota > Streptomyces)
Projected from a reference pathway through KEGG orthologs, so not all of it need apply to this organism.
Class: Metabolism > Carbohydrate metabolism

[Propanoyl-CoA metabolism, propanoyl-CoA => succinyl-CoA (module M00741, complete in this genome)]
1. Propanoyl-CoA => (S)-Methylmalonyl-CoA. ATP + Propanoyl-CoA + HCO3- <=> ADP + Orthophosphate + (S)-Methylmalonyl-CoA (R01859, EC 6.4.1.3). Catalysed by acetyl-CoA/propionyl-CoA/long-chain acyl-CoA carboxylase, biotin carboxylase, biotin carboxyl carrier protein: QRN89_21765; propionyl-CoA/long-chain acyl-CoA carboxylase carboxyl transferase subunit: QRN89_21790; acyl-CoA carboxylase epsilon subunit: QRN89_21785.
2. (S)-Methylmalonyl-CoA => (R)-Methylmalonyl-CoA. (R)-Methylmalonyl-CoA <=> (S)-Methylmalonyl-CoA (R02765, EC 5.1.99.1). Catalysed by methylmalonyl-CoA/ethylmalonyl-CoA epimerase: mce (QRN89_24030).
3. (R)-Methylmalonyl-CoA <=> Succinyl-CoA (R00833, EC 5.4.99.2). Catalysed by methylmalonyl-CoA mutase: mutA (QRN89_33010), scpA (QRN89_33015); methylmalonyl-CoA mutase, N-terminal domain: QRN89_21550.

[Glyoxylate cycle (module M00012, partly present)]
1. Acetyl-CoA + Oxaloacetate <=> Citrate. Citrate + CoA <=> Acetyl-CoA + H2O + Oxaloacetate (R00351, EC 2.3.3.1). Catalysed by citrate synthase: QRN89_12225, QRN89_15480, QRN89_26070, QRN89_26075.
2. Citrate <=> cis-Aconitate. Citrate <=> cis-Aconitate + H2O (R01325, EC 4.2.1.3). Catalysed by aconitate hydratase A / 2-methylisocitrate dehydratase: acnA (QRN89_26705).
3. cis-Aconitate <=> Isocitrate. Isocitrate <=> cis-Aconitate + H2O (R01900, EC 4.2.1.3). Catalysed by aconitate hydratase A / 2-methylisocitrate dehydratase: acnA.
4. Isocitrate => Glyoxylate. Reaction R00479. No gene is listed for this step.
5. Acetyl-CoA + Glyoxylate <=> (S)-Malate. (S)-Malate + CoA <=> Acetyl-CoA + H2O + Glyoxylate (R00472, EC 2.3.3.9). Catalysed by malate synthase: aceB (QRN89_28270).
6. (S)-Malate <=> Oxaloacetate. (S)-Malate + NAD+ <=> Oxaloacetate + NADH + H+ (R00342, EC 1.1.1.37). Catalysed by malate dehydrogenase: QRN89_21280.

[Further reactions]
- Acetyl-CoA => Acetoacetyl-CoA. 2 Acetyl-CoA <=> CoA + Acetoacetyl-CoA (R00238, EC 2.3.1.9). Catalysed by acetyl-CoA C-acetyltransferase: QRN89_02260, QRN89_13985, QRN89_24035, QRN89_30965.
- (2S)-Ethylmalonyl-CoA <=> (2R)-Ethylmalonyl-CoA (R09979, EC 5.1.99.1). Catalysed by methylmalonyl-CoA/ethylmalonyl-CoA epimerase: mce.
- (2R)-Ethylmalonyl-CoA <=> (2S)-Methylsuccinyl-CoA (R09292, EC 5.4.99.63). Catalysed by ethylmalonyl-CoA mutase: QRN89_28730.
- 2-Phosphoglycolate => Glycolate. 2-Phosphoglycolate + H2O <=> Glycolate + Orthophosphate (R01334, EC 3.1.3.18). Catalysed by phosphoglycolate phosphatase: QRN89_15700.
- Glycolate + Oxygen <=> Glyoxylate + Hydrogen peroxide (R00475, EC 1.1.3.15). Catalysed by glycolate dehydrogenase FAD-linked subunit: QRN89_13160.
- Hydrogen peroxide => Oxygen. 2 Hydrogen peroxide <=> Oxygen + 2 H2O (R00009, EC 1.11.1.6). Catalysed by catalase: QRN89_22285, QRN89_22960, QRN89_28020.
- Glycine => L-Serine. 5,10-Methylenetetrahydrofolate + Glycine + H2O <=> Tetrahydrofolate + L-Serine (R00945, EC 2.1.2.1). Catalysed by glycine hydroxymethyltransferase: glyA (QRN89_03715), glyA (QRN89_21345), glyA (QRN89_23875), glyA (QRN89_24435).
- Glycine => Ammonia. Glycine + Tetrahydrofolate + NAD+ <=> 5,10-Methylenetetrahydrofolate + Ammonia + CO2 + NADH + H+ (R01221, EC 1.4.1.27). Catalysed by glycine cleavage system P protein (glycine dehydrogenase): gcvP (QRN89_04920); dihydrolipoyl dehydrogenase: lpdA (QRN89_09145); glycine cleavage system T protein (aminomethyltransferase): gcvT (QRN89_24445); glycine cleavage system H protein: gcvH (QRN89_24440).
- Glyoxylate => 2-Hydroxy-3-oxopropanoate. 2 Glyoxylate <=> 2-Hydroxy-3-oxopropanoate + CO2 (R00013, EC 4.1.1.47). Catalysed by tartronate-semialdehyde synthase: gcl (QRN89_27910).
- Formate <=> CO2. Formate + NAD+ <=> H+ + CO2 + NADH (R00519, EC 1.17.1.9). Catalysed by formate dehydrogenase major subunit: fdhF (QRN89_03640), fdh (QRN89_34200); formate dehydrogenase iron-sulfur subunit: QRN89_03645, QRN89_34195; formate dehydrogenase subunit delta: QRN89_03635; formate dehydrogenase subunit gamma: QRN89_03650.
- Formyl-CoA => Oxalyl-CoA + Formate. Formyl-CoA + Oxalate <=> Formate + Oxalyl-CoA (R07290, EC 2.8.3.16). Catalysed by formyl-CoA transferase: frc (QRN89_29125).
- 2-Oxoglutarate + Glyoxylate => 2-Hydroxy-3-oxoadipate. 2-Hydroxy-3-oxoadipate + CO2 <=> 2-Oxoglutarate + Glyoxylate (R00474, EC 2.2.1.5). Catalysed by multifunctional 2-oxoglutarate metabolism enzyme: QRN89_23345.
- Glycolate => Glyoxylate. Glycolate + Acceptor <=> Glyoxylate + Reduced acceptor (R00476, EC 1.1.99.14). Catalysed by glycolate dehydrogenase FAD-linked subunit: QRN89_13160.
- L-Glutamate => L-Glutamine. ATP + L-Glutamate + Ammonia <=> ADP + Orthophosphate + L-Glutamine (R00253, EC 6.3.1.2). Catalysed by glutamine synthetase: QRN89_05380, QRN89_06175, glnA (QRN89_09230), glnII (QRN89_09300), QRN89_09445.
- Hydroxypyruvate <=> 2-Hydroxy-3-oxopropanoate (R01394, EC 5.3.1.22). Catalysed by hydroxypyruvate isomerase: QRN89_28030.
- D-Glycerate <=> 2-Hydroxy-3-oxopropanoate. D-Glycerate + NAD+ <=> 2-Hydroxy-3-oxopropanoate + NADH + H+ (R01745, EC 1.1.1.60). Catalysed by 2-hydroxy-3-oxopropionate reductase: QRN89_28025.
- D-Glycerate <=> 2-Hydroxy-3-oxopropanoate. D-Glycerate + NADP+ <=> 2-Hydroxy-3-oxopropanoate + NADPH + H+ (R01747, EC 1.1.1.60). Catalysed by 2-hydroxy-3-oxopropionate reductase: QRN89_28025.
- D-Glycerate => 2-Phospho-D-glycerate. D-Glycerate + ATP <=> 2-Phospho-D-glycerate + ADP (R08572, EC 2.7.1.165). Catalysed by glycerate 2-kinase: QRN89_28680.
- Acetate => Acetyl-CoA. ATP + Acetate + CoA <=> AMP + Diphosphate + Acetyl-CoA (R00235, EC 6.2.1.1). Catalysed by acetyl-CoA synthetase: acsA (QRN89_01215), acs (QRN89_19125), QRN89_27890.
- 4-Hydroxy-2-oxoglutarate <=> Pyruvate + Glyoxylate (R00470, EC 4.1.3.42). Catalysed by 2-dehydro-3-deoxyphosphogluconate aldolase / (4S)-4-hydroxy-2-oxoglutarate aldolase: eda (QRN89_10115).
- N-Formylderivatives => Formate. 10-Formyltetrahydrofolate + H2O <=> Formate + Tetrahydrofolate (R00944, EC 3.5.1.10). Catalysed by formyltetrahydrofolate deformylase: purU (QRN89_15415).

[Modules complete in this genome]
- Propanoyl-CoA metabolism, propanoyl-CoA => succinyl-CoA (M00741)
- Glycine cleavage system (M00621)
